Organism: Jiangella alkaliphila. Proteins placed by automatic annotation (unreviewed entries).

Other members. Genes: SAMN04488563_6264 (A0A1H2LJ51)

Pathway: methylamine degradation (one-carbon metabolism) in Jiangella alkaliphila.
